(S)-3-hydroxy-3-methylglutaryl-CoA degradation in Azospirillum ramasamyi

Class: Metabolic intermediate metabolism. Proteins placed by automatic annotation (unreviewed entries).

Sub-pathway: acetoacetate from (S)-3-hydroxy-3-methylglutaryl-CoA
Step 1 of 1: hydroxymethylglutaryl-CoA lyase (EC 4.1.3.4). Genes: DM194_14505 (A0A2U9S7K2)
  (3S)-3-hydroxy-3-methylglutaryl-CoA = acetoacetate + acetyl-CoA [RHEA:24404]
